One subsystem of EMBL GEMs Ectothiorhodospira magna B7 7, a genome-scale metabolic model of Ectothiorhodospira magna B7 7: 7 reactions and 8 genes.
The model file names no subsystems; reactions are grouped by the subsystem or pathway that their identifiers have in BiGG, VMH, KEGG or MetaCyc, so a group may be only a fragment of its pathway.

reaction | equation | compartment | EC | gene rule | PMID
Isocitrate lyase | Isocitrate -> Glyoxylate + Succinate | cytosol | 4.1.3.1 | WP_090204307.1 | -
Malate synthase | Acetyl-CoA + Glyoxylate + H2O -> CoA + H+ + L-Malate | cytosol | 2.3.3.9 | WP_090206756.1 | -
Malic enzyme (NADP) | L-Malate + NADP+ -> CO2 + NADPH + Pyruvate | cytosol | 1.1.1.40 | WP_090203622.1 | -
Inorganic diphosphatase | H2O + Diphosphate -> H+ + 2 Phosphate | cytosol | 3.6.1.1 | WP_090202899.1 or WP_090203805.1 | -
Inorganic triphosphatase | H2O + Inorganic triphosphate -> H+ + Phosphate + Diphosphate | cytosol | 3.6.1.25 | WP_090203805.1 | -
Phosphoenolpyruvate carboxylase | CO2 + H2O + Phosphoenolpyruvate -> H+ + Oxaloacetate + Phosphate | cytosol | 4.1.1.31 | WP_090208446.1 | -
Phosphoenolpyruvate carboxykinase | ATP + Oxaloacetate -> ADP + CO2 + Phosphoenolpyruvate | cytosol | 4.1.1.49 | WP_090206224.1 or WP_090207192.1 | -

Subsystem: Anaplerotic Reactions